Organism: Syrrhaptes paradoxus. Proteins placed by automatic annotation (unreviewed entries).

Sub-pathway: serotonin from L-tryptophan
Step 1 of 2: tryptophan 5-monooxygenase (EC 1.14.16.4). Genes: Tph2 (SYRPAR_R01637, A0A7L3BCS2)
  (6R)-L-erythro-5,6,7,8-tetrahydrobiopterin + L-tryptophan + O2 = 5-hydroxy-L-tryptophan + (4aS,6R)-4a-hydroxy-L-erythro-5,6,7,8-tetrahydrobiopterin [RHEA:16709]

Pathway: serotonin biosynthesis (aromatic compound metabolism) in Syrrhaptes paradoxus.
